A KEGG organism pathway
Organism: Novosphingobium capsulatum (Prokaryotes > Bacteria > Alphaproteobacteria > Novosphingobium)
Genes are placed on KEGG's reference pathway by orthology. The organism may not use every step.
Only part of this genome's gene assignments is listed here.

Reactions
- (S)-3-Hydroxy-3-methylglutaryl-CoA => Acetoacetate + Acetyl-CoA. (S)-3-Hydroxy-3-methylglutaryl-CoA <=> Acetyl-CoA + Acetoacetate (R01360, EC 4.1.3.4). Catalysed by hydroxymethylglutaryl-CoA lyase: U0041_20395.
- 4-Aminobutanoate <=> Succinate semialdehyde. 4-Aminobutanoate + 2-Oxoglutarate <=> Succinate semialdehyde + L-Glutamate (R01648, EC 2.6.1.19). Catalysed by 4-aminobutyrate aminotransferase / (S)-3-amino-2-methylpropionate transaminase / 5-aminovalerate transaminase: gabT (U0041_18025).
- Succinate <=> Fumarate. Quinone + Succinate <=> Hydroquinone + Fumarate (R02164, EC 1.3.5.1). Catalysed by succinate dehydrogenase flavoprotein subunit: sdhA (U0041_12780); succinate dehydrogenase cytochrome b subunit: sdhC (U0041_12790); succinate dehydrogenase membrane anchor subunit: sdhD (U0041_12785).
- Pyruvate => (S)-2-Acetolactate. (S)-2-Acetolactate + CO2 <=> 2 Pyruvate (R00226, EC 2.2.1.6). Catalysed by acetolactate synthase I/III small subunit: ilvN (U0041_14175).
- (S)-3-Hydroxybutanoyl-CoA <=> Acetoacetyl-CoA. (S)-3-Hydroxybutanoyl-CoA + NAD+ <=> Acetoacetyl-CoA + NADH + H+ (R01975, EC 1.1.1.35). Catalysed by 3-hydroxyacyl-CoA dehydrogenase: U0041_20435.
- (R)-3-Hydroxybutanoyl-CoA <=> Acetoacetyl-CoA. (R)-3-Hydroxybutanoyl-CoA + NADP+ <=> Acetoacetyl-CoA + NADPH + H+ (R01977, EC 1.1.1.36). Catalysed by acetoacetyl-CoA reductase: phbB (U0041_05045).
- Poly-beta-hydroxybutyrate <=> (R)-3-((R)-3-Hydroxybutanoyloxy)butanoate. Poly-beta-hydroxybutyrate + H2O <=> Poly[(R)-3-hydroxybutanoate]x + (R)-3-((R)-3-Hydroxybutanoyloxy)butanoate (R05118, EC 3.1.1.75). Catalysed by poly(3-hydroxybutyrate) depolymerase: phaZ (U0041_04835).

Name of this pathway: Butanoate metabolism - Novosphingobium capsulatum
KEGG pathway ncp00650
Class: Metabolism > Carbohydrate metabolism
